# Citrate cycle (TCA cycle) - Clavibacter michiganensis subsp. michiganensis
KEGG pathway cmi00020
Organism: Clavibacter michiganensis subsp. michiganensis (Prokaryotes > Bacteria > Actinomycetota > Clavibacter)
The steps and any description are KEGG's general ones. This genome's genes are matched to them by orthology.
Class: Metabolism > Carbohydrate metabolism

[Citrate cycle (TCA cycle, Krebs cycle) (module M00009, complete in this genome)]
1. Acetyl-CoA + Oxaloacetate <=> Citrate. Citrate + CoA <=> Acetyl-CoA + H2O + Oxaloacetate (R00351, EC 2.3.3.1, 2.3.3.5). Catalysed by citrate synthase: gltA2 (CMM_2171); 2-methylcitrate synthase: gltA1 (CMM_2371).
2. Citrate <=> Isocitrate. Citrate <=> cis-Aconitate + H2O (R01325, EC 4.2.1.3). Catalysed by aconitate hydratase A / 2-methylisocitrate dehydratase: acnA (CMM_1659). Then: Isocitrate <=> cis-Aconitate + H2O (R01900, EC 4.2.1.3). Catalysed by aconitate hydratase A / 2-methylisocitrate dehydratase: acnA. Alternatively: Citrate <=> Isocitrate (R01324, EC 4.2.1.3). Catalysed by aconitate hydratase A / 2-methylisocitrate dehydratase: acnA.
3. Isocitrate => 2-Oxoglutarate. Isocitrate + NADP+ <=> Oxalosuccinate + NADPH + H+ (R01899, EC 1.1.1.42). Catalysed by isocitrate dehydrogenase: icdA (CMM_2537). Then: Oxalosuccinate <=> 2-Oxoglutarate + CO2 (R00268, EC 1.1.1.42). Catalysed by isocitrate dehydrogenase: icdA. Alternatively: Isocitrate + NADP+ <=> 2-Oxoglutarate + CO2 + NADPH + H+ (R00267, EC 1.1.1.42). Catalysed by isocitrate dehydrogenase: icdA.
4. 2-Oxoglutarate + Enzyme N6-(lipoyl)lysine => [Dihydrolipoyllysine-residue succinyltransferase] S-succinyldihydrolipoyllysine. 2-Oxoglutarate + Thiamin diphosphate <=> 3-Carboxy-1-hydroxypropyl-ThPP + CO2 (R00621, EC 1.2.4.2). Catalysed by multifunctional 2-oxoglutarate metabolism enzyme: sucA (CMM_1322). Then: 3-Carboxy-1-hydroxypropyl-ThPP + Enzyme N6-(lipoyl)lysine <=> [Dihydrolipoyllysine-residue succinyltransferase] S-succinyldihydrolipoyllysine + Thiamin diphosphate (R03316, EC 1.2.4.2). Catalysed by multifunctional 2-oxoglutarate metabolism enzyme: sucA. Alternatively: 2-Oxoglutarate + Enzyme N6-(lipoyl)lysine <=> [Dihydrolipoyllysine-residue succinyltransferase] S-succinyldihydrolipoyllysine + CO2 (R01700, EC 1.2.4.2). Catalysed by multifunctional 2-oxoglutarate metabolism enzyme: sucA.
5. [Dihydrolipoyllysine-residue succinyltransferase] S-succinyldihydrolipoyllysine <=> Succinyl-CoA + Enzyme N6-(dihydrolipoyl)lysine. Succinyl-CoA + Enzyme N6-(dihydrolipoyl)lysine <=> CoA + [Dihydrolipoyllysine-residue succinyltransferase] S-succinyldihydrolipoyllysine (R02570, EC 2.3.1.61). Catalysed by multifunctional 2-oxoglutarate metabolism enzyme: sucA.
6. Enzyme N6-(dihydrolipoyl)lysine <=> Enzyme N6-(lipoyl)lysine. Enzyme N6-(dihydrolipoyl)lysine + NAD+ <=> Enzyme N6-(lipoyl)lysine + NADH + H+ (R07618, EC 1.8.1.4). Catalysed by dihydrolipoyl dehydrogenase: lpdB (CMM_1642).
7. Succinyl-CoA <=> Succinate. ATP + Succinate + CoA <=> ADP + Orthophosphate + Succinyl-CoA (R00405, EC 6.2.1.5). Catalysed by succinyl-CoA synthetase alpha subunit: sucD (CMM_2547); succinyl-CoA synthetase beta subunit: sucC (CMM_2548).
8. Succinate <=> Fumarate. Quinone + Succinate <=> Hydroquinone + Fumarate (R02164, EC 1.3.5.1). Catalysed by succinate dehydrogenase flavoprotein subunit: CMM_0970; succinate dehydrogenase iron-sulfur subunit: sdhB (CMM_0969); succinate dehydrogenase cytochrome b subunit: sdhC (CMM_0972); succinate dehydrogenase membrane anchor subunit: sdhD (CMM_0971).
9. Fumarate <=> (S)-Malate. (S)-Malate <=> Fumarate + H2O (R01082, EC 4.2.1.2). Catalysed by fumarate hydratase, class II: fumC (CMM_2233).
10. (S)-Malate => Oxaloacetate. (S)-Malate + Quinone <=> Oxaloacetate + Hydroquinone (R00361, EC 1.1.5.4). Catalysed by malate dehydrogenase (quinone): mqoA (CMM_0904).

[Pyruvate oxidation, pyruvate => acetyl-CoA (module M00307, complete in this genome)]
1. Pyruvate + Thiamin diphosphate => 2-(alpha-Hydroxyethyl)thiamine diphosphate. Pyruvate + Thiamin diphosphate <=> 2-(alpha-Hydroxyethyl)thiamine diphosphate + CO2 (R00014, EC 1.2.4.1). Catalysed by pyruvate dehydrogenase E1 component: aceE (CMM_1621).
2. 2-(alpha-Hydroxyethyl)thiamine diphosphate + Enzyme N6-(lipoyl)lysine <=> [Dihydrolipoyllysine-residue acetyltransferase] S-acetyldihydrolipoyllysine + Thiamin diphosphate (R03270, EC 1.2.4.1). Catalysed by pyruvate dehydrogenase E1 component: aceE.
3. [Dihydrolipoyllysine-residue acetyltransferase] S-acetyldihydrolipoyllysine <=> Acetyl-CoA + Enzyme N6-(dihydrolipoyl)lysine. Acetyl-CoA + Enzyme N6-(dihydrolipoyl)lysine <=> CoA + [Dihydrolipoyllysine-residue acetyltransferase] S-acetyldihydrolipoyllysine (R02569, EC 2.3.1.12). Catalysed by pyruvate dehydrogenase E2 component (dihydrolipoyllysine-residue acetyltransferase): aceF (CMM_1641).
- Alternative to steps 1-3: Pyruvate => Acetyl-CoA. Pyruvate + CoA + NAD+ <=> Acetyl-CoA + CO2 + NADH + H+ (R00209, EC 1.2.1.104). Catalysed by pyruvate dehydrogenase E1 component: aceE; dihydrolipoyl dehydrogenase: lpdB; pyruvate dehydrogenase E2 component (dihydrolipoyllysine-residue acetyltransferase): aceF.
4. Enzyme N6-(dihydrolipoyl)lysine <=> Enzyme N6-(lipoyl)lysine. Reaction R07618 (lpdB), as in step 6 of module M00009.

[Further reactions]
- Oxaloacetate => Phosphoenolpyruvate. GTP + Oxaloacetate <=> GDP + Phosphoenolpyruvate + CO2 (R00431, EC 4.1.1.32). Catalysed by phosphoenolpyruvate carboxykinase (GTP): pckA (CMM_1473).
- Oxaloacetate => Phosphoenolpyruvate. ITP + Oxaloacetate <=> IDP + Phosphoenolpyruvate + CO2 (R00726, EC 4.1.1.32). Catalysed by phosphoenolpyruvate carboxykinase (GTP): pckA.
- Pyruvate => Oxaloacetate. ATP + Pyruvate + HCO3- <=> ADP + Orthophosphate + Oxaloacetate (R00344, EC 6.4.1.1). Catalysed by pyruvate carboxylase: pycA (CMM_1880).

[Modules complete in this genome]
- Citrate cycle, first carbon oxidation, oxaloacetate => 2-oxoglutarate (M00010)
- Citrate cycle, second carbon oxidation, 2-oxoglutarate => oxaloacetate (M00011)
- Gluconeogenesis, oxaloacetate => fructose-6P (M00003)
- Citrate cycle (TCA cycle, Krebs cycle) (M00009)
- Pyruvate oxidation, pyruvate => acetyl-CoA (M00307)
- Methylcitrate cycle (M00982)
